Nitrate reduction (assimilation) in Pseudomonas abietaniphila

Class: Nitrogen metabolism. Proteins placed by automatic annotation (unreviewed entries).

Other members. Genes: SAMN05216605_10581 (A0A1G8AKJ8)
